tRNA modification in Mariluticola halotolerans LMO-2

Genome GCF_021611515.1 (Alphaproteobacteria); 32 of 67 orthologous groups present.

- DusA, tRNA-dihydrouridine synthase (COG0042; EC 1.3.1.91): L1P08_RS02015 (WP_303618344.1, 334 aa), L1P08_RS03145 (WP_303618555.1, 333 aa)
- MiaA, tRNA A37 N6-isopentenylltransferase MiaA (COG0324; EC 2.5.1.75): L1P08_RS01235 (WP_303618200.1, 292 aa)
- MiaB, tRNA A37 methylthiotransferase MiaB (COG0621; EC 2.8.4.3): L1P08_RS04520 (WP_303618811.1, 444 aa), L1P08_RS11025 (WP_303617064.1, 473 aa), L1P08_RS11405 (WP_303617136.1, 423 aa)
- TsaB, tRNA A37 threonylcarbamoyladenosine modification protein TsaB (COG1214): L1P08_RS11010 (WP_303617062.1, 213 aa)
- TsaC, tRNA A37 threonylcarbamoyladenosine synthetase subunit TsaC/SUA5/YrdC (COG0009; EC 2.7.7.87): L1P08_RS07365 (WP_303619351.1, 321 aa)
- TsaD, tRNA A37 threonylcarbamoyltransferase TsaD (COG0533; EC 2.3.1.234): L1P08_RS11660 (WP_303617182.1, 358 aa)
- TsaE, tRNA A37 threonylcarbamoyladenosine biosynthesis protein TsaE (COG0802): L1P08_RS09970 (WP_303616869.1, 163 aa)
- TrmB, tRNA G46 N7-methylase TrmB (COG0220; EC 2.1.1.33): L1P08_RS11055 (WP_303617069.1, 240 aa)
- TrmD, tRNA G37 N-methylase TrmD (COG0336; EC 2.1.1.228): L1P08_RS11360 (WP_303617127.1, 227 aa)
- MnmA, tRNA U34 2-thiouridine synthase MnmA/TrmU, contains the PP-loop ATPase domain (COG0482; EC 2.8.1.13): L1P08_RS14265 (WP_303619588.1, 381 aa)
- MnmE, tRNA U34 5-carboxymethylaminomethyl modifying GTPase MnmE/TrmE (COG0486): L1P08_RS11180 (WP_303617094.1, 436 aa)
- MnmG, tRNA U34 5-carboxymethylaminomethyl modifying enzyme MnmG/GidA (COG0445): L1P08_RS11185 (WP_303617095.1, 621 aa)
- PcnB, tRNA nucleotidyltransferase/poly(A) polymerase (COG0617; EC 2.7.7.72): L1P08_RS15880 (WP_303617963.1, 397 aa)
- QueA, S-adenosylmethionine:tRNA-ribosyltransferase-isomerase (queuine synthetase) (COG0809; EC 2.4.99.17): L1P08_RS03395 (WP_303618601.1, 361 aa)
- QueG, Epoxyqueuosine reductase QueG (queuosine biosynthesis) (COG1600; EC 1.17.99.6): L1P08_RS09780 (WP_303619538.1, 372 aa)
- SpoU, tRNA G18 (ribose-2'-O)-methylase SpoU (COG0566; EC 2.1.1.34): L1P08_RS04830 (WP_303618868.1, 253 aa)
- TadA, tRNA(Arg) A34 adenosine deaminase TadA (COG0590; EC 3.5.4.33): L1P08_RS07795 (WP_303619432.1, 149 aa), L1P08_RS15715 (WP_303617931.1, 198 aa)
- RluF, tRNA(Tyr)-35 pseudouridylate synthase RluF (COG1187): L1P08_RS07820 (WP_303619436.1, 476 aa), L1P08_RS08295 (WP_303616561.1, 246 aa)
- Tgt, Queuine/archaeosine tRNA-ribosyltransferase (COG0343; EC 2.4.2.29): L1P08_RS03390 (WP_303618600.1, 376 aa)
- TilS, tRNA(Ile)-lysidine synthase TilS/MesJ or tRNA-C32 2-thiocytidine synthase TtcA (COG0037; EC 6.3.4.19;EC 2.8.1.-): L1P08_RS05220 (WP_303618943.1, 284 aa), L1P08_RS14045 (WP_303617616.1, 425 aa)
- Trm4, tRNA-C34 or C48 C5-methylase Trm4/Trm9 (COG0144; EC:2.1.1.229;EC 2.1.1.-): L1P08_RS02330 (WP_303618404.1, 432 aa), L1P08_RS11695 (WP_303617189.1, 437 aa)
- Trm7, tRNA-C32/G34 (ribose-2'-O)-methylase Trm7 (COG0293; EC 2.1.1.205): L1P08_RS02315 (WP_303618401.1, 238 aa)
- TrmA, tRNA/tmRNA/rRNA uracil-C5-methylase, TrmA/RlmC/RlmD family (COG2265; EC 2.1.1.35;EC 2.1.1.189;EC 2.1.1.190): L1P08_RS10540 (WP_303616976.1, 402 aa)
- TrmFO, Folate-dependent tRNA-U54 methylase TrmFO/GidA (COG1206; EC 2.1.1.74): L1P08_RS03475 (WP_303618616.1, 462 aa)
- TrmJ, tRNA-C32,U32 (ribose-2'-O)-methylase TrmJ or a related methyltransferase (COG0565; EC 2.1.1.200): L1P08_RS05245 (WP_303618948.1, 264 aa)
- Dcm, tRNA-C38 C5-methylase DNMT2/TRDMT1 (COG0270; EC 2.1.1.204): L1P08_RS00270 (WP_303618017.1, 397 aa), L1P08_RS11630 (WP_303617177.1, 446 aa)
- CmoM, tRNA-U34 5-carboxymethoxyuridine methylase CmoM (COG2227; EC:2.1.1.-): L1P08_RS12855 (WP_303617408.1, 245 aa)
- TapT, tRNA-U47 aminocarboxypropyltransferase TapT (COG1187; EC:2.5.1.25): L1P08_RS07820 (WP_303619436.1, 476 aa), L1P08_RS08295 (WP_303616561.1, 246 aa)
- TrmL, tRNA(Leu) C34 or U34 (ribose-2'-O)-methylase TrmL, contains SPOUT domain (COG0219; EC 2.1.1.207): L1P08_RS00005 (WP_303617966.1, 156 aa)
- TrmN6, tRNA1(Val) A37 N6-methylase TrmN6 (COG4123; EC 2.1.1.223): L1P08_RS07510 (WP_303619380.1, 220 aa)
- TruA, tRNA-U38,U39,U40 pseudouridine synthase TruA (COG0101; EC 5.4.99.12): L1P08_RS09010 (WP_303616694.1, 245 aa)
- TruB, tRNA-U55 pseudouridine synthase TruB (COG0130; EC 5.4.99.25): L1P08_RS11100 (WP_303617078.1, 302 aa)
Not found in this genome: MiaE (COG4445), TcdA (COG1179), Bud32 (COG3642), Pcc1 (COG2892), Trm11 (COG1041), MnmC (COG4121), QueC (COG0603), QueD (COG0720), QueE (COG0602), QueFC (COG0780), CCA1 (COG1746), Cgi121 (COG1617), Gcd14 (COG2519), Pus10 (COG1258), SEN2 (COG1676), SelU (COG2603), Tan1 (COG1818), Thg1 (COG4021), TiaS (COG1571), TmcA (COG1444), TmcAL (COG1323), Trl1 (COG5324), Trm5 (COG2520), CmoB (COG0500), TrmK (COG2384), TrmO (COG1720), TrmR (COG4122), TrmY (COG1901), Trm1 (COG1867), Trm10 (COG2419), Trm14 (COG0116), TruD (COG0585), Tyw1 (COG0731), Tyw3 (COG1590),  (COG2117)
